One subsystem of EMBL GEMs Kocuria flava HO 9041, a genome-scale metabolic model of Kocuria flava HO 9041: 5 reactions and 3 genes.
The model file names no subsystems; reactions are grouped by the subsystem or pathway that their identifiers have in BiGG, VMH, KEGG or MetaCyc, so a group may be only a fragment of its pathway.

reaction | equation | compartment | EC | gene rule | PMID
FMNH2 dependent monooxygenase | Reduced FMN + O2 + Taurine -> Aminoacetaldehyde + FMN + H+ + H2O + Sulfite | cytosol | - | - | -
Aminoacetaldehyde oxidation | Aminoacetaldehyde + H2O + NAD+ -> Glycine + 2 H+ + NADH | cytosol | - | WP_058858411.1 | -
MSHAMID | H2O + Bimane conjugated mycothiol (mtb) -> 1D-myo-inositol 2-deoxy-D-glucopyranoside + Acetyl-cystine-bimane | cytosol | - | WP_058859787.1 | -
Mycothiol synthase | Acetyl-CoA + Cys-1D-myo-inositol 2-deoxy-D-glucopyranoside -> CoA + Mycothiol (reduced) | cytosol | - | WP_058859396.1 | -
PAPSSH | H2O + 3'-Phosphoadenylyl sulfate -> 2 H+ + Adenosine 3',5'-bisphosphate + Sulfate | cytosol | 3.6.2.2 | - | -

Genes: WP_058858411.1, WP_058859787.1, WP_058859396.1

Subsystem: Sulfur metabolism